Lipoate biosynthesis in Sedimenticola thiotaurini SIP-G1

Genome GCF_001007875.1 (Gammaproteobacteria); 2 of 3 orthologous groups present.

- LipA, Lipoate synthase (COG0320; EC 2.8.1.8): AAY24_RS14255 (WP_046860261.1, 328 aa)
  [[Fe-S] cluster scaffold protein carrying a second [4Fe-4S](2+) cluster] + N(6)-octanoyl-L-lysyl-[protein] + 2 oxidized [2Fe-2S]-[ferredoxin] + 2 S-adenosyl-L-methionine + 4 H(+) = [[Fe-S] cluster scaffold protein] + N(6)-[(R)-dihydrolipoyl]-L-lysyl-[protein] + 4 Fe(3+) + 2 hydrogen sulfide + 2 5'-deoxyadenosine + 2 L-methionine + 2 reduced [2Fe-2S]-[ferredoxin]
- LipB, Lipoate-protein ligase B (COG0321; EC 2.3.1.181): AAY24_RS14260 (WP_199930387.1, 222 aa)
  octanoyl-[ACP] + L-lysyl-[protein] = N(6)-octanoyl-L-lysyl-[protein] + holo-[ACP] + H(+)
Not found in this genome: LplA (COG0095)
